# Peroxisome - Gordonia insulae
KEGG pathway gom04146
Organism: Gordonia insulae (Prokaryotes > Bacteria > Actinomycetota > Gordonia)
Genes are placed on KEGG's reference pathway by orthology. The organism may not use every step.
Class: Cellular Processes > Transport and catabolism

## Genes
* uctC_3 (D7316_02166): Acetyl-CoA:oxalate CoA-transferase [K01796; EC 5.1.99.4]
* uctC_6 (D7316_02489): Acetyl-CoA:oxalate CoA-transferase [K01796; EC 5.1.99.4]
* uctC_7 (D7316_04269): Acetyl-CoA:oxalate CoA-transferase [K01796; EC 5.1.99.4]
* smtB_2 (D7316_04929): Succinyl-CoA--L-malate CoA-transferase beta subunit [K01796; EC 5.1.99.4]
* acrC_8 (D7316_04605): Acryloyl-CoA reductase (NADH) [K00232; EC 1.3.3.6]
* D7316_00243: Long-chain-fatty-acid--CoA ligase FadD15 [K01897; EC 6.2.1.3]
* D7316_00501: Long-chain-fatty-acid--CoA ligase FadD15 [K01897; EC 6.2.1.3]
* lcfB_3 (D7316_01719): Long-chain-fatty-acid--CoA ligase [K01897; EC 6.2.1.3]
* menE_1 (D7316_02001): 2-succinylbenzoate--CoA ligase [K01897; EC 6.2.1.3]
* D7316_02070: Long-chain-fatty-acid--CoA ligase FadD13 [K01897; EC 6.2.1.3]
* lcfB_5 (D7316_02088): Long-chain-fatty-acid--CoA ligase [K01897; EC 6.2.1.3]
* lcfB_8 (D7316_02232): Long-chain-fatty-acid--CoA ligase [K01897; EC 6.2.1.3]
* lcfB_9 (D7316_02286): Long-chain-fatty-acid--CoA ligase [K01897; EC 6.2.1.3]
* lcfB_10 (D7316_02406): Long-chain-fatty-acid--CoA ligase [K01897; EC 6.2.1.3]
* menE_4 (D7316_02521): 2-succinylbenzoate--CoA ligase [K01897; EC 6.2.1.3]
* lcfB_13 (D7316_03117): Long-chain-fatty-acid--CoA ligase [K01897; EC 6.2.1.3]
* lcfB_14 (D7316_03120): Long-chain-fatty-acid--CoA ligase [K01897; EC 6.2.1.3]
* lcfB_16 (D7316_03678): Long-chain-fatty-acid--CoA ligase [K01897; EC 6.2.1.3]
* lcfB_17 (D7316_03690): Long-chain-fatty-acid--CoA ligase [K01897; EC 6.2.1.3]
* nudC (D7316_05201): NADH pyrophosphatase [K03426; EC 3.6.1.22]
* D7316_04107: putative FAD-linked oxidoreductase [K00803; EC 2.5.1.26]
* icd (D7316_01097): Isocitrate dehydrogenase [NADP] [K00031; EC 1.1.1.42]
* yngG (D7316_03914): Hydroxymethylglutaryl-CoA lyase YngG [K01640; EC 4.1.3.4]
* katA (D7316_01044): Catalase [K03781; EC 1.11.1.6]
* sodC (D7316_02809): Superoxide dismutase [Cu-Zn] [K04565; EC 1.15.1.1]
* sodA (D7316_03509): Superoxide dismutase [Mn] [K04564; EC 1.15.1.1]
